Cellulose degradation in Microbotryum intermedium

Class: Glycan metabolism. Proteins placed by automatic annotation (unreviewed entries).

Other members. Genes: BQ2448_3935 (A0A238FMI1)
